A KEGG organism pathway
Organism: Brevibacillus formosus (Prokaryotes > Bacteria > Bacilli > Brevibacillus)
Genes are placed on KEGG's reference pathway by orthology. The organism may not use every step.

## Reactions
- Malonyl-CoA + Acyl-carrier protein => Malonyl-[acyl-carrier protein]. Malonyl-CoA + Acyl-carrier protein <=> CoA + Malonyl-[acyl-carrier protein] (R01626, EC 2.3.1.39). Catalysed by [acyl-carrier-protein] S-malonyltransferase: BP422_10070, BP422_11105, BP422_13485.
- Apo-[acyl-carrier protein] => Acyl-carrier protein. CoA + Apo-[acyl-carrier protein] <=> Adenosine 3',5'-bisphosphate + Acyl-carrier protein (R01625, EC 2.7.8.7). Catalysed by holo-[acyl-carrier protein] synthase: BP422_27985.

## Other genes on the map
- BP422_10025: acyl carrier protein [K02078]
- BP422_13475: acyl carrier protein [K02078]

## Compounds on the reference map, across all species
Acetyl-CoA; D-Glucose; Malonyl-CoA; Acyl-carrier protein; alpha,alpha-Trehalose; Malonyl-[acyl-carrier protein]; Long-chain acyl-CoA; Apo-[acyl-carrier protein]; Long-chain acyl-[acyl-carrier protein]; Very-long-chain acyl-CoA; Glucose monomycolate; Very-long-chain alpha-carboxyacyl-CoA; Long-chain 3-oxoacyl-[acyl-carrier protein]; Long-chain (3R)-3-hydroxyacyl-[acyl-carrier protein]; Long-chain trans-2-enoyl-[acyl-carrier protein]; Very-long-chain acyl-[acyl-carrier protein]; Very-long-chain 3-oxoacyl-[acyl-carrier protein]; Very-long-chain (3R)-3-hydroxyacyl-[acyl-carrier protein]; Very-long-chain trans-2-enoyl-[acyl-carrier protein]; Ultra-long-chain mono-unsaturated acyl-[acyl-carrier protein]; Ultra-long-chain mono-unsaturated 3-oxo-fatty acyl-[acyl-carrier protein]; Ultra-long-chain mono-unsaturated (3R)-3-hydroxyacyl-[acyl-carrier protein]; Ultra-long-chain mono-unsaturated trans-2-enoyl-[acyl-carrier protein]; Ultra-long-chain di-unsaturated acyl-[acyl-carrier protein]; Ultra-long-chain di-unsaturated 3-oxo-fatty acyl-[acyl-carrier protein]; Ultra-long-chain di-unsaturated (3R)-3-hydroxyacyl-[acyl-carrier protein]; Ultra-long-chain di-unsaturated trans-2-enoyl-[acyl-carrier protein]; Meromycolic acid; Meromycoloyl-[acp Pks13]; Trehalose mycolic-beta-ketoester; Trehalose monomycolate; Trehalose dimycolate; Mycolic acid; mAGP

This pathway is Mycolic acid biosynthesis - Brevibacillus formosus.
KEGG pathway bfm00074
Class: Metabolism > Lipid metabolism

Mycolic acids are alpha-alkyl, beta-hydroxy long-chain fatty acids, which are essential components of the cell walls of mycobacteria and related bacteria such as Nocardia and Rhodococcus. The structures of mycolic acids are composed of a meromycolic chain and an alpha-branch. Functional groups and carbon chain lengths vary depending on the genus, species and strain levels of bacteria. Corynebacteria also synthesize mycolic acids, called corynomycolic acids, which are shorter and less modified than mycobacterial mycolic acids. In mycobacteria, the biosynthetic pathway starts with de novo synthesis and elongation of fatty acids by FAS I and FAS II, respectively. FAS II products undergo further elongation, desaturation and modification to produce meromycolic acids, while carboxylation of very-long-chain acyl-CoA further elongated by FAS I yields carboxyacyl-CoA (alpha-branch). Mycolic beta-ketoester formed by condensation of the activated meromycolic chain and the carboxylated acyl chain, upon reduction, leads to the mature mycolate, TMM (trehalose monomycolate). Mycolyltransferase (Ag85) then catalyzes the transfer of a mycolate from TMM to the cell wall arabinogalactan and to other TMMs to form mAGP and TDM (trehalose dimycolate), respectively.

## Related pathways
- Fatty acid biosynthesis; Starch and sucrose metabolism
